Organism: Punica granatum
Source: MapMan bin assignment (PLAZA 5.0)

PRC2 complex (19):
PGR102G0980, PGR119G1204, PGR042G0154, PGR142G1422, PGR042G2357, PGR031G3547, PGR142G1344, PGR083G2868, PGR042G2377, PGR102G1507, PGR044G0145, PGR044G0031, PGR142G1838, PGR102G1457, PGR142G0974, PGR142G0112, PGR083G0589, PGR142G4246, PGR102G0233

MapMan bin: Chromatin organisation > post-translational histone modification > histone lysine methylation > class-I histone methyltransferase activities
Identifier: 12.3.3.2
Parent bin: Chromatin organisation > post-translational histone modification > histone lysine methylation
Child terms with annotated genes: Chromatin organisation > post-translational histone modification > histone lysine methylation > class-I histone methyltransferase activities > PRC2 histone methylation complex (19)
